# Toll-like receptor signaling pathway - Cariama cristata (Red-legged seriema)
KEGG pathway ccri04620
Organism: Cariama cristata (Red-legged seriema) (Eukaryotes > Animals > Birds > Cariamiformes)
Projected from a reference pathway through KEGG orthologs, so not all of it need apply to this organism.
Class: Organismal Systems > Immune system

Specific families of pattern recognition receptors are responsible for detecting microbial pathogens and generating innate immune responses. Toll-like receptors (TLRs) are membrane-bound receptors identified as homologs of Toll in Drosophila. Mammalian TLRs are expressed on innate immune cells, such as macrophages and dendritic cells, and respond to the membrane components of Gram-positive or Gram-negative bacteria. Pathogen recognition by TLRs provokes rapid activation of innate immunity by inducing production of proinflammatory cytokines and upregulation of costimulatory molecules. TLR signaling pathways are separated into two groups: a MyD88-dependent pathway that leads to the production of proinflammatory cytokines with quick activation of NF-{kappa}B and MAPK, and a MyD88-independent pathway associated with the induction of IFN-beta and IFN-inducible genes, and maturation of dendritic cells with slow activation of NF-{kappa}B and MAPK.

## Interactions and regulation (reference wiring, genes placed by orthology)
Key: -> activation, -| inhibition, => induced expression, =| repressed expression, --- binding, -+- dissociation, ..> indirect effect, -/- lost interaction, ... state change.
RAC1 -> PIK3CD group (PIK3CD, PIK3CA, PIK3CB, PIK3R1, PIK3R3, PIK3R2)
PIK3CD group -> AKT2/AKT1/104168903 [AKT] (indirect effect)
AKT2/AKT1/104168903 [AKT] -> NFKB1 (indirect effect)
NFKB1 => 104160975 [IL1B]; IL6; IL12A/IL12B; 104161407 [IL8]/104161408 [IL8]; CCL5; 104160692 [CCL4]/104160693 [CCL4]
LY96 --- TLR4
TLR4 -> MYD88; TICAM2
TICAM2 -> TICAM1
TICAM1 -> 104163183 [TRAF3]; the complex of TRAF6 + 104157375 [RIPK1]
the complex of TRAF6 + 104157375 [RIPK1] -> MAP3K7
MAP3K7 -> IKBKB; 104169564 [MAP2K3]/104169320 [MAP2K6] (phosphorylation)
IKBKB phosphorylates NFKBIA
NFKBIA -| NFKB1
104169564 [MAP2K3]/104169320 [MAP2K6] phosphorylates MAPK12 group (MAPK12, MAPK13, MAPK14, 104166757 [P38])
MAPK12 group -> JUN
JUN => 104160975 [IL1B]; IL6; IL12A/IL12B; 104161407 [IL8]/104161408 [IL8]; CCL5; 104160692 [CCL4]/104160693 [CCL4]
104163183 [TRAF3] -> TBK1
MYD88 -> IRAK4; FADD
FADD -> CASP8/104158038 [CASP8]
IRAK4 -> TRAF6
TRAF6 -> MAP3K7
CD14 -> TLR4
the complex of MYD88 + TIRAP -> TRAF6
TAB1 --- TAB2; MAP3K7
the complex of IKBKB + CHUK -> NFKB1
TLR5 -> MYD88
104157375 [RIPK1] -| TRAF6
MAP3K8 -| NFKB1
MAP3K8 phosphorylates MAP2K2/104158875 [MAP2K1]
MAP2K2/104158875 [MAP2K1] phosphorylates MAPK1
MAPK1 -> JUN
MAPK8/MAPK9/104165937 [JNK] phosphorylates JUN
TLR3 -> TICAM1
TLR7 --- MYD88
IRAK4 --- TRAF6
104154797 [IFNA] -> IFNAR1/IFNAR2
IFNAR1/IFNAR2 -> JAK1; TYK2
TYK2 -> STAT1
JAK1 -> STAT1

## Genes
CD14 (104166717): monocyte differentiation antigen CD14 [K04391]
LY96 (104154429): lymphocyte antigen 96 [K05400]
TLR3 (104161810): toll-like receptor 3 [K05401]
TLR4 (104163441): toll-like receptor 4 [K10160]
TLR5 (104166990): LOW QUALITY PROTEIN: toll-like receptor 5 [K10168]
TLR7 (104156808): toll-like receptor 7 [K05404]
RAC1 (104156445): ras-related C3 botulinum toxin substrate 1 [K04392]
PIK3CD (104155370): LOW QUALITY PROTEIN: phosphatidylinositol 4,5-bisphosphate 3-kinase catalytic subunit delta isoform [K00922; EC 2.7.1.153]
PIK3CA (104169388): phosphatidylinositol 4,5-bisphosphate 3-kinase catalytic subunit alpha isoform [K00922; EC 2.7.1.153]
PIK3CB (104160022): phosphatidylinositol 4,5-bisphosphate 3-kinase catalytic subunit beta isoform [K00922; EC 2.7.1.153]
PIK3R1 (104169467): phosphatidylinositol 3-kinase regulatory subunit alpha isoform X1 [K02649]
PIK3R3 (104158448): phosphatidylinositol 3-kinase regulatory subunit gamma [K02649]
PIK3R2 (104160278): LOW QUALITY PROTEIN: phosphatidylinositol 3-kinase regulatory subunit beta [K02649]
104168903: RAC-gamma serine/threonine-protein kinase [K04456; EC 2.7.11.1]
AKT2 (104165413): RAC-beta serine/threonine-protein kinase [K04456; EC 2.7.11.1]
AKT1 (104163168): RAC-alpha serine/threonine-protein kinase [K04456; EC 2.7.11.1]
TOLLIP (104158085): toll-interacting protein [K05402]
MYD88 (104167671): myeloid differentiation primary response protein MyD88 [K04729]
TIRAP (104167392): toll/interleukin-1 receptor domain-containing adapter protein [K05403]
FADD (104169344): FAS-associated death domain protein [K02373]
104158038: caspase-8-like [K04398; EC 3.4.22.61]
CASP8 (104156046): caspase-8 [K04398; EC 3.4.22.61]
IRAK4 (104163734): interleukin-1 receptor-associated kinase 4 [K04733; EC 2.7.11.1]
TRAF6 (104154446): TNF receptor-associated factor 6 [K03175; EC 2.3.2.27]
TAB1 (104158154): TGF-beta-activated kinase 1 and MAP3K7-binding protein 1 [K04403]
TAB2 (104167306): TGF-beta-activated kinase 1 and MAP3K7-binding protein 2 [K04404]
MAP3K7 (104162184): mitogen-activated protein kinase kinase kinase 7 isoform X1 [K04427; EC 2.7.11.25]
CHUK (104165202): inhibitor of nuclear factor kappa-B kinase subunit alpha [K04467; EC 2.7.11.10]
IKBKB (104155069): inhibitor of nuclear factor kappa-B kinase subunit beta [K07209; EC 2.7.11.10]
NFKBIA (104166462): NF-kappa-B inhibitor alpha [K04734]
NFKB1 (104163786): nuclear factor NF-kappa-B p105 subunit [K02580]
MAP3K8 (104156094): mitogen-activated protein kinase kinase kinase 8 [K04415; EC 2.7.11.25]
104158875: dual specificity mitogen-activated protein kinase kinase 1 [K04368; EC 2.7.12.2]
MAP2K2 (104154633): dual specificity mitogen-activated protein kinase kinase 2 [K04369; EC 2.7.12.2]
MAPK1 (104162895): mitogen-activated protein kinase 1 [K04371; EC 2.7.11.24]
104169564: dual specificity mitogen-activated protein kinase kinase 3 [K04432; EC 2.7.12.2]
104169320: dual specificity mitogen-activated protein kinase kinase 6-like [K04433; EC 2.7.12.2]
MAPK12 (104161750): mitogen-activated protein kinase 12 [K04441; EC 2.7.11.24]
MAPK13 (104158274): mitogen-activated protein kinase 13 [K04441; EC 2.7.11.24]
MAPK14 (104158275): mitogen-activated protein kinase 14 [K04441; EC 2.7.11.24]
104166757: mitogen-activated protein kinase 11-like [K04441; EC 2.7.11.24]
MAPK8 (104168638): mitogen-activated protein kinase 8 isoform X1 [K04440; EC 2.7.11.24]
104165937: mitogen-activated protein kinase 10 isoform X1 [K04440; EC 2.7.11.24]
MAPK9 (104164462): mitogen-activated protein kinase 9 isoform X1 [K04440; EC 2.7.11.24]
JUN (104166894): transcription factor AP-1 [K04448]
104160975: LOW QUALITY PROTEIN: interleukin-1 beta-like [K04519]
IL6 (104156476): LOW QUALITY PROTEIN: interleukin-6 [K05405]
IL12A (104157671): interleukin-12 subunit alpha [K05406]
IL12B (104162398): interleukin-12 subunit beta [K05425]
104161407: interleukin-8-like [K10030]
104161408: interleukin-8 [K10030]
CCL5 (104164572): C-C motif chemokine 5 [K12499]
104160692: C-C motif chemokine 4 homolog isoform X1 [K12964]
104160693: C-C motif chemokine 4-like [K12964]
TICAM2 (104168551): LOW QUALITY PROTEIN: TIR domain-containing adapter molecule 2 [K05409]
TICAM1 (104156082): TIR domain-containing adapter molecule 1 [K05842]
104157375: receptor-interacting serine/threonine-protein kinase 1-like [K02861; EC 2.7.11.1]
SPP1 (104157407): osteopontin [K06250]
TBK1 (104155212): serine/threonine-protein kinase TBK1 [K05410; EC 2.7.11.10]
104163183: TNF receptor-associated factor 3-like [K03174]
104157779: tumor necrosis factor receptor superfamily member 5-like [K03160]
CD80 (104160201): T-lymphocyte activation antigen CD80 [K05412]
104165095: T-lymphocyte activation antigen CD86-like [K05413]
104154797: interferon epsilon-like [K05414]
IFNAR1 (104154572): interferon alpha/beta receptor 1 [K05130]
IFNAR2 (104157884): interferon alpha/beta receptor 2 [K05131]
JAK1 (104159339): LOW QUALITY PROTEIN: tyrosine-protein kinase JAK1 [K11217; EC 2.7.10.2]
TYK2 (104155259): non-receptor tyrosine-protein kinase TYK2 [K11219; EC 2.7.10.2]
STAT1 (104167043): signal transducer and activator of transcription 1-alpha/beta [K11220]
